Threonine biosynthesis in Youhaiella tibetensis fig4

Genome GCF_008000755.1 (Alphaproteobacteria); 2 of 3 orthologous groups present.

- SrkA, Homoserine kinase (COG2334; EC 2.7.1.39): FNA67_RS09795 (WP_170267277.1, 314 aa)
- ThrC, Threonine synthase (COG0498; EC 4.2.3.1): FNA67_RS05235 (WP_147655305.1, 463 aa)
Not found in this genome: ThrB (COG0083)
